L-methionine biosynthesis via de novo pathway in Mycolicibacterium chubuense NBB4

Class: Amino-acid biosynthesis. Proteins placed by automatic annotation (unreviewed entries).

Sub-pathway: L-homocysteine from O-succinyl-L-homoserine
Step 1 of 1. Genes: metZ (Mycch_0456, I4BDB9)
  O-succinyl-L-homoserine + hydrogen sulfide = L-homocysteine + succinate [RHEA:27826]

Sub-pathway: L-homoserine from L-aspartate
Step 1 of 3: aspartate kinase (EC 2.7.2.4). Genes: Mycch_4838 (I4BQH6)
  L-aspartate + ATP = 4-phospho-L-aspartate + ADP [RHEA:23776]
Step 2 of 3: aspartate-semialdehyde dehydrogenase (EC 1.2.1.11). Genes: asd (Mycch_4837, I4BQH5)
  L-aspartate 4-semialdehyde + phosphate + NADP(+) = 4-phospho-L-aspartate + NADPH + H(+) [RHEA:24284]
Step 3 of 3: homoserine dehydrogenase (EC 1.1.1.3). Genes: Mycch_3789 (I4BML0)
  L-homoserine + NAD(+) = L-aspartate 4-semialdehyde + NADH + H(+) [RHEA:15757]
  L-homoserine + NADP(+) = L-aspartate 4-semialdehyde + NADPH + H(+) [RHEA:15761]

Sub-pathway: L-methionine from L-homocysteine (MetH route)
Step 1 of 1: methionine synthase (EC 2.1.1.13). Genes: Mycch_3127 (I4BKS0)
  (6S)-5-methyl-5,6,7,8-tetrahydrofolate + L-homocysteine = (6S)-5,6,7,8-tetrahydrofolate + L-methionine [RHEA:11172]

Sub-pathway: O-acetyl-L-homoserine from L-homoserine
Step 1 of 1: homoserine O-acetyltransferase (EC 2.3.1.31). Genes: metXA (Mycch_1158, I4BFA9)
  L-homoserine + acetyl-CoA = O-acetyl-L-homoserine + CoA [RHEA:13701]
